Novobiocin biosynthesis - Corynebacterium sphenisci
KEGG pathway csph00401
Organism: Corynebacterium sphenisci (Prokaryotes > Bacteria > Actinomycetota > Corynebacterium)
Derived from the reference map by orthology, which does not show that the pathway is active here.
Class: Metabolism > Biosynthesis of other secondary metabolites

## Reactions
* L-Tyrosine <=> 3-(4-Hydroxyphenyl)pyruvate. L-Tyrosine + 2-Oxoglutarate <=> 3-(4-Hydroxyphenyl)pyruvate + L-Glutamate (R00734, EC 2.6.1.9). Catalysed by histidinol-phosphate aminotransferase: CSPHI_00450.
* Prephenate => 3-(4-Hydroxyphenyl)pyruvate. Prephenate + NAD+ <=> 3-(4-Hydroxyphenyl)pyruvate + CO2 + NADH + H+ (R01728, EC 1.3.1.12). Catalysed by prephenate dehydrogenase: CSPHI_00490.
